Organism: Brassica rapa FPsc
Source: Brapa_FPscCyc table of 20180702 (computationally predicted pathway/genome database)

Reactions in order:
1. (2E,6E)-farnesyl diphosphate + H2O => (3S,6E)-nerolidol + diphosphate (EC 4.2.3.48)
   no enzyme is linked to this step in the database
2. H+ + (3S,6E)-nerolidol + NADPH + dioxygen => (3E)-4,8-dimethylnona-1,3,7-triene + but-1-en-3-one + NADP+ + 2 H2O (EC 1.14.13)
   enzyme: DMNT synthase, encoded by Brara.C03989
3. (2E,6E)-farnesyl diphosphate + H2O => (3R,6E)-nerolidol + diphosphate (EC 4.2.3.49)
   no enzyme is linked to this step in the database
4. H+ + (3R,6E)-nerolidol + NADPH + dioxygen => (3E)-4,8-dimethylnona-1,3,7-triene + but-1-en-3-one + NADP+ + 2 H2O (EC 1.14.13)
   no enzyme is linked to this step in the database

Genes (1): Brara.C03989

This is the pathway (3E)-4,8-dimethylnona-1,3,7-triene biosynthesis

Identifier: PWY-5434
Synonyms: nerolidol biosynthesis; 4,8-dimethyl-1,3(E),7-nonatriene biosynthesis; DMNT biosynthesis
Pathway class: (3E)-4,8-dimethylnona-1,3,7-triene biosynthesis
Linked pathways: (2E,6E)-farnesyl diphosphate -> trans, trans-farnesyl diphosphate biosynthesis
Evidence in the reference record: experimental
References: PMID 12481088, 10805454, 16580034, 10482672, 11607499, 15796607

Summary (from the reference record of this pathway):
General Background The two acyclic homoterpenes (3E)-4,8-dimethylnona-1,3,7-triene (DMNT) and 4,8,12-trimethyl-1,3,7,11-tridecatetraene (TMTT) are widespread constituents of flower fragrances. These homoterpenes are released from the foliage of many plant species following herbivore damage. These compounds are part of the arsenal used in plant tritrophic 'indirect defense', which uses the volatile compounds to attract predators of the herbivores and help them locate their prey so that they do less damage to the host plants [PMID 10517823, 16723271]. It has been suggested that DMNT might be stored as a β-glucoside of its sesquiterpenoid precursor (3S,6E)-nerolidol and is cleaved by a β-glucosidase contained in the regurgitant of the feeding insect. DMNT would then be generated by an oxidative degradation as exemplified in this pathway. Synthesis of sesquiterpenes occurs in the cytosol, however, several studies have shown that the isoprene units of DMNT originate both from the cytosolic mevalonate pathway I and the plastidic methylerythritol phosphate pathway [PMID 15796607, 16580034]. About This Pathway The FPP isoprenoid precursor to this pathway is first acted on by a terpene synthase to form nerolidol. Two different enantiomers may be formed. Different plant species have been observed to contain one or both of these enantiomers (see refs in ) and plant enzymes that produce both the R-enantiomer [PMID 12481088] and the S-enantiomer [PMID 10805454, 10482672] have been experimentally identified. The next step in the pathway is an oxidative degradation. This was long hypothesized to occur through the activity of a cytochrome p450 monooxygenase, but experimental proof was lacking until an Arabidopsis p450 enzyme, CYP82G1, was discovered that can catalyze the formation of DMNT from (3S,6E)-nerolidol when expressed in yeast [PMID 21088219]. CYP82G1 is unlikely to perform this function in planta because Arabidopsis thaliana col does not appear to have a nerolidol synthase. However, several potential orthologs of this enzyme in DMNT-producing species may be good candidates to test for DMNT synthase activty. For example, poplar produces DMNT [PMID 14756770] and has a member of the CYP82 family of enzymes, CYP82L2 with 53% amino acid identity to CYP82G1[PMID 21088219]. Although CYP82G1 acted on the (3S,6E)-nerolidol and a number of other plant species, such as Phaseolus lunatus (lima bean), exclusively act on the S-enantiomer, a broad survey of plants revealed that there are examples of species where both enantiomers can be used. And a direct test revealed that the R-enantiomer can be taken up and used by maize to produce DMNT [PMID 12481088]. Although there is now firm evidence that a cytochrome p450 enzyme can catalyze the formation of DMNT the exact mechanism of enzyme action is still being investigated. For instance, it is possible that CYP82G1 may promote the direct transformation of (3S,6E)-nerolidol to DMNT with the concomittant release of but-1-en-3-one as depicted in this pathway diagram. However, this reaction is labeled a "hypothetical" because this has not been experimentally verified. Interestingly, the formation of but-1-en-3-one has not been detected in reactions using an analogous compound TMTT when CYP82G1 is expressed in yeast (see TMTT biosynthesis)[PMID 21088219]. The authors state that but-1-en-3-one may not be detected because of its high chemical reactivity. However, it is also possible that a two-step conversion may occur that includes the formation of intermediate C-13 compound (E)-geranylacetone. This compound has been detected to exist in numerous plant species such as apple and Eucalyptus falcata [PMID 20860027, 20658674]. Several researchers have examined this (3S,6E)-nerolidol to DMNT chemical conversion in different plants ( and see refs in [PMID 21088219]), but further work will be required to clarify the exact manner in which the final step of this pathway is executed.
